MapMan bin: Protein translocation > chloroplast > thylakoid membrane Sec1 translocation system > component SecE1
Species: Lupinus albus
Database: MapMan bin assignment (PLAZA 5.0)
Identifier: 23.1.5.3
Parent bin: Protein translocation > chloroplast > thylakoid membrane Sec1 translocation system

Genes assigned to this bin (1):
- Lalb_Chr05g0211001
